Organism: Saccharum spontaneum
Source: MapMan bin assignment (PLAZA 5.0) (part 2 of 5)

Transcriptional regulation, continued:
Sspon.01G0025240-1P, Sspon.01G0025240-2B, Sspon.01G0025240-3C, Sspon.01G0025250-1A, Sspon.01G0025250-1P, Sspon.01G0025250-2B, Sspon.01G0025250-3C, Sspon.01G0025280-1A, Sspon.01G0025800-1A, Sspon.01G0025800-2B, Sspon.01G0025800-3C, Sspon.01G0026170-1A, Sspon.01G0026170-2B, Sspon.01G0026170-3D, Sspon.01G0026220-1A, Sspon.01G0026220-2B, Sspon.01G0026220-3C, Sspon.01G0026240-1A, Sspon.01G0026240-1P, Sspon.01G0026240-2B, Sspon.01G0026240-2P, Sspon.01G0026240-3C, Sspon.01G0026240-4D, Sspon.01G0026370-1A, Sspon.01G0026370-2B,
Sspon.01G0026370-3C, Sspon.01G0026370-4D, Sspon.01G0026390-1A, Sspon.01G0026390-1P, Sspon.01G0026390-1T, Sspon.01G0026390-2B, Sspon.01G0026390-2P, Sspon.01G0026390-3C, Sspon.01G0026390-3P, Sspon.01G0026390-4D, Sspon.01G0026670-1A, Sspon.01G0026670-2B, Sspon.01G0026670-3C, Sspon.01G0026670-4D, Sspon.01G0027040-1A, Sspon.01G0027040-1P, Sspon.01G0027040-2D, Sspon.01G0027300-2D, Sspon.01G0027410-1A, Sspon.01G0027410-2C, Sspon.01G0027510-1A, Sspon.01G0027510-2B, Sspon.01G0027610-1A, Sspon.01G0027610-1P, Sspon.01G0027610-2B,
Sspon.01G0027610-3D, Sspon.01G0027650-1A, Sspon.01G0027660-1A, Sspon.01G0027720-2B, Sspon.01G0027730-1A, Sspon.01G0027730-2C, Sspon.01G0027730-3D, Sspon.01G0027780-1A, Sspon.01G0027780-2B, Sspon.01G0028080-1A, Sspon.01G0028080-1T, Sspon.01G0028080-2B, Sspon.01G0028080-3C, Sspon.01G0028080-4D, Sspon.01G0028090-1A, Sspon.01G0028090-2C, Sspon.01G0028090-3D, Sspon.01G0028330-1A, Sspon.01G0028330-1P, Sspon.01G0028330-2B, Sspon.01G0028330-3D, Sspon.01G0028640-1P, Sspon.01G0028640-2B, Sspon.01G0028640-2P, Sspon.01G0028640-3C,
Sspon.01G0028640-4D, Sspon.01G0028660-1A, Sspon.01G0028660-1P, Sspon.01G0028660-2D, Sspon.01G0028770-1A, Sspon.01G0028770-2B, Sspon.01G0028770-3C, Sspon.01G0028770-4D, Sspon.01G0028780-1A, Sspon.01G0028780-2B, Sspon.01G0028930-1A, Sspon.01G0028930-1P, Sspon.01G0028930-2B, Sspon.01G0028940-1A, Sspon.01G0028940-1P, Sspon.01G0028940-2B, Sspon.01G0028940-2P, Sspon.01G0028940-3C, Sspon.01G0028940-3P, Sspon.01G0028940-4D, Sspon.01G0028940-4P, Sspon.01G0029280-1A, Sspon.01G0029280-1P, Sspon.01G0029280-2B, Sspon.01G0029280-2P,
Sspon.01G0029280-3C, Sspon.01G0029280-3P, Sspon.01G0029280-4D, Sspon.01G0029280-4P, Sspon.01G0029280-5P, Sspon.01G0029390-1A, Sspon.01G0029390-2B, Sspon.01G0029520-1A, Sspon.01G0029520-1P, Sspon.01G0029520-2B, Sspon.01G0029520-3C, Sspon.01G0029520-4D, Sspon.01G0029670-1A, Sspon.01G0029720-1A, Sspon.01G0029720-1P, Sspon.01G0029720-2P, Sspon.01G0029750-2P, Sspon.01G0029810-1A, Sspon.01G0029810-1P, Sspon.01G0029810-2B, Sspon.01G0029810-2P, Sspon.01G0029810-3C, Sspon.01G0029810-4D, Sspon.01G0029930-1A, Sspon.01G0029930-2D,
Sspon.01G0030040-1A, Sspon.01G0030040-1P, Sspon.01G0030860-3D, Sspon.01G0031050-2D, Sspon.01G0031260-1A, Sspon.01G0031260-1P, Sspon.01G0031260-1T, Sspon.01G0031260-2B, Sspon.01G0031260-3D, Sspon.01G0031320-1A, Sspon.01G0031320-1P, Sspon.01G0031320-2B, Sspon.01G0031320-2P, Sspon.01G0031320-3C, Sspon.01G0031320-3P, Sspon.01G0031320-4D, Sspon.01G0031320-4P, Sspon.01G0031320-5P, Sspon.01G0031720-1A, Sspon.01G0031720-3D, Sspon.01G0031830-1A, Sspon.01G0031830-2B, Sspon.01G0031830-3D, Sspon.01G0032120-1A, Sspon.01G0032120-1P,
Sspon.01G0032120-2B, Sspon.01G0032120-3D, Sspon.01G0032170-1A, Sspon.01G0032560-1A, Sspon.01G0032560-2D, Sspon.01G0033160-1A, Sspon.01G0033290-1A, Sspon.01G0033290-1P, Sspon.01G0033290-2D, Sspon.01G0033290-2P, Sspon.01G0033430-1A, Sspon.01G0033430-2D, Sspon.01G0033450-1A, Sspon.01G0033450-2D, Sspon.01G0033840-1A, Sspon.01G0033840-2B, Sspon.01G0033840-3C, Sspon.01G0033840-4D, Sspon.01G0033890-1A, Sspon.01G0033890-2D, Sspon.01G0034340-1B, Sspon.01G0034370-1B, Sspon.01G0034370-2D, Sspon.01G0034390-1B, Sspon.01G0034470-1B,
Sspon.01G0034470-2C, Sspon.01G0034470-3D, Sspon.01G0034540-1B, Sspon.01G0034540-2C, Sspon.01G0034540-3D, Sspon.01G0034960-1B, Sspon.01G0034960-2C, Sspon.01G0035510-1B, Sspon.01G0035510-1P, Sspon.01G0035510-2C, Sspon.01G0036050-1B, Sspon.01G0036050-2C, Sspon.01G0036050-3D, Sspon.01G0036060-1B, Sspon.01G0036060-2C, Sspon.01G0036060-3D, Sspon.01G0036110-2D, Sspon.01G0036120-1B, Sspon.01G0036120-2C, Sspon.01G0036210-1B, Sspon.01G0036210-1T, Sspon.01G0036210-2D, Sspon.01G0036240-1B, Sspon.01G0036240-1P, Sspon.01G0036240-2C,
Sspon.01G0036240-3D, Sspon.01G0036380-1B, Sspon.01G0036380-1P, Sspon.01G0036380-2C, Sspon.01G0036440-1B, Sspon.01G0036440-1P, Sspon.01G0036440-2C, Sspon.01G0036440-2P, Sspon.01G0036440-3D, Sspon.01G0036570-1B, Sspon.01G0036570-2C, Sspon.01G0036570-3D, Sspon.01G0036580-1B, Sspon.01G0036950-1B, Sspon.01G0036950-2C, Sspon.01G0036970-1B, Sspon.01G0036970-2C, Sspon.01G0037210-1B, Sspon.01G0037210-2D, Sspon.01G0037270-1B, Sspon.01G0037270-2D, Sspon.01G0037430-1B, Sspon.01G0037430-2C, Sspon.01G0037440-1B, Sspon.01G0037600-1B,
Sspon.01G0037750-1B, Sspon.01G0037750-1T, Sspon.01G0037750-2C, Sspon.01G0037770-1B, Sspon.01G0037770-1P, Sspon.01G0037770-2C, Sspon.01G0037770-3D, Sspon.01G0037910-1B, Sspon.01G0038150-1B, Sspon.01G0038150-1P, Sspon.01G0038150-2C, Sspon.01G0038150-2P, Sspon.01G0038150-3D, Sspon.01G0038150-3P, Sspon.01G0038440-1B, Sspon.01G0038440-1P, Sspon.01G0038440-2D, Sspon.01G0038440-3P, Sspon.01G0038470-2C, Sspon.01G0038470-3D, Sspon.01G0038480-1B, Sspon.01G0038480-1P, Sspon.01G0038480-2C, Sspon.01G0038480-3D, Sspon.01G0038610-1B,
Sspon.01G0038610-2C, Sspon.01G0038770-1P, Sspon.01G0038770-2C, Sspon.01G0038770-3D, Sspon.01G0039760-1B, Sspon.01G0039760-1P, Sspon.01G0039760-2C, Sspon.01G0039930-1B, Sspon.01G0040140-1B, Sspon.01G0040140-2C, Sspon.01G0040290-1B, Sspon.01G0040290-2D, Sspon.01G0040340-1B, Sspon.01G0040340-2C, Sspon.01G0040400-2C, Sspon.01G0040480-1B, Sspon.01G0040490-2C, Sspon.01G0040530-1B, Sspon.01G0040530-2C, Sspon.01G0040610-1B, Sspon.01G0040610-1P, Sspon.01G0040610-2C, Sspon.01G0040610-3D, Sspon.01G0041110-1B, Sspon.01G0041110-1P,
Sspon.01G0041110-2C, Sspon.01G0041210-1B, Sspon.01G0041240-1B, Sspon.01G0041240-2D, Sspon.01G0041380-1B, Sspon.01G0041600-1B, Sspon.01G0041600-1T, Sspon.01G0041600-2C, Sspon.01G0041880-1B, Sspon.01G0042030-1B, Sspon.01G0042030-2C, Sspon.01G0042100-1B, Sspon.01G0042440-1B, Sspon.01G0042440-1P, Sspon.01G0042440-2D, Sspon.01G0042440-2P, Sspon.01G0042490-1B, Sspon.01G0042490-1P, Sspon.01G0042490-2C, Sspon.01G0042520-1B, Sspon.01G0042520-2C, Sspon.01G0042520-3D, Sspon.01G0042670-1B, Sspon.01G0042670-2C, Sspon.01G0042670-3D,
Sspon.01G0042710-1B, Sspon.01G0042710-2C, Sspon.01G0042730-2C, Sspon.01G0042730-3D, Sspon.01G0042840-1B, Sspon.01G0043290-1B, Sspon.01G0043290-1T, Sspon.01G0043290-2C, Sspon.01G0043360-1B, Sspon.01G0043360-2C, Sspon.01G0043360-3D, Sspon.01G0043560-1B, Sspon.01G0044200-1B, Sspon.01G0044200-2C, Sspon.01G0044200-3D, Sspon.01G0044820-1B, Sspon.01G0044970-1B, Sspon.01G0044970-2D, Sspon.01G0045010-1B, Sspon.01G0045010-1P, Sspon.01G0045010-2C, Sspon.01G0045010-3D, Sspon.01G0045030-1B, Sspon.01G0045180-1B, Sspon.01G0045180-1P,
Sspon.01G0045180-1T, Sspon.01G0045180-2C, Sspon.01G0045180-2P, Sspon.01G0045180-3D, Sspon.01G0045180-3P, Sspon.01G0045210-1B, Sspon.01G0045270-1B, Sspon.01G0045270-2C, Sspon.01G0045320-1B, Sspon.01G0045320-3D, Sspon.01G0045340-1B, Sspon.01G0045340-1P, Sspon.01G0045340-2C, Sspon.01G0045340-3D, Sspon.01G0045630-1B, Sspon.01G0045630-1P, Sspon.01G0045630-2C, Sspon.01G0045630-3D, Sspon.01G0046140-1B, Sspon.01G0046140-2C, Sspon.01G0046220-1B, Sspon.01G0046220-2C, Sspon.01G0046230-1B, Sspon.01G0046230-2D, Sspon.01G0046480-1B,
Sspon.01G0046480-1P, Sspon.01G0046600-1B, Sspon.01G0046600-2D, Sspon.01G0046940-1B, Sspon.01G0046940-1P, Sspon.01G0046940-2D, Sspon.01G0046940-2P, Sspon.01G0046940-3P, Sspon.01G0046970-1B, Sspon.01G0046970-1P, Sspon.01G0046970-2C, Sspon.01G0047480-1B, Sspon.01G0047480-2D, Sspon.01G0047620-1B, Sspon.01G0047620-1P, Sspon.01G0047620-2D, Sspon.01G0047720-1B, Sspon.01G0048170-1B, Sspon.01G0048170-2D, Sspon.01G0048370-2D, Sspon.01G0048450-1B, Sspon.01G0048780-1B, Sspon.01G0048780-1P, Sspon.01G0048780-2D, Sspon.01G0049040-1B,
Sspon.01G0049040-1P, Sspon.01G0049040-2D, Sspon.01G0049080-1B, Sspon.01G0049080-2C, Sspon.01G0049080-3D, Sspon.01G0049120-1B, Sspon.01G0049350-1B, Sspon.01G0049500-1B, Sspon.01G0049500-1P, Sspon.01G0049500-2D, Sspon.01G0049530-1B, Sspon.01G0049530-2D, Sspon.01G0049610-1B, Sspon.01G0049610-1P, Sspon.01G0049610-2D, Sspon.01G0049650-1B, Sspon.01G0049650-2C, Sspon.01G0049870-1B, Sspon.01G0051010-1C, Sspon.01G0051010-1P, Sspon.01G0051130-1C, Sspon.01G0051130-2D, Sspon.01G0051170-1C, Sspon.01G0051320-1C, Sspon.01G0051320-1P,
Sspon.01G0051320-1T, Sspon.01G0051700-1C, Sspon.01G0051830-1C, Sspon.01G0051830-1P, Sspon.01G0051830-2D, Sspon.01G0052830-1C, Sspon.01G0052830-1T, Sspon.01G0052830-2D, Sspon.01G0053000-1C, Sspon.01G0053690-1C, Sspon.01G0053870-2D, Sspon.01G0054630-1C, Sspon.01G0055240-1C, Sspon.01G0055570-1C, Sspon.01G0056250-1C, Sspon.01G0056250-1P, Sspon.01G0056250-2D, Sspon.01G0056480-1C, Sspon.01G0056480-1P, Sspon.01G0056890-1C, Sspon.01G0056890-2D, Sspon.01G0056910-1C, Sspon.01G0056910-2D, Sspon.01G0057040-1C, Sspon.01G0057130-1C,
Sspon.01G0057550-1D, Sspon.01G0058310-1D, Sspon.01G0058740-1D, Sspon.01G0058910-1D, Sspon.01G0059240-1D, Sspon.01G0060390-1D, Sspon.01G0060390-1P, Sspon.01G0060390-2P, Sspon.01G0060750-1D, Sspon.01G0060800-1D, Sspon.01G0061070-1D, Sspon.01G0061280-1D, Sspon.01G0061280-1P, Sspon.01G0062300-1D, Sspon.01G0062760-1D, Sspon.01G0063470-1D, Sspon.02G0000080-2B, Sspon.02G0000090-1A, Sspon.02G0000090-2B, Sspon.02G0000150-1A, Sspon.02G0000150-2B, Sspon.02G0000230-1A, Sspon.02G0000630-1A, Sspon.02G0000630-2C, Sspon.02G0000630-3D,
Sspon.02G0000680-1A, Sspon.02G0000680-2D, Sspon.02G0000710-1A, Sspon.02G0000710-1P, Sspon.02G0000710-2B, Sspon.02G0000710-3C, Sspon.02G0000710-4D, Sspon.02G0000760-1A, Sspon.02G0000760-2B, Sspon.02G0000760-3C, Sspon.02G0000760-4D, Sspon.02G0000840-1A, Sspon.02G0000840-2B, Sspon.02G0000840-3C, Sspon.02G0000840-4D, Sspon.02G0000890-2D, Sspon.02G0000940-1A, Sspon.02G0000940-2D, Sspon.02G0000950-2C, Sspon.02G0000960-1A, Sspon.02G0000960-2B, Sspon.02G0000960-3C, Sspon.02G0000980-1A, Sspon.02G0000980-2B, Sspon.02G0000980-3C,
Sspon.02G0000980-4D, Sspon.02G0001330-1A, Sspon.02G0001330-2C, Sspon.02G0001330-3D, Sspon.02G0001570-1A, Sspon.02G0001570-1P, Sspon.02G0001570-2C, Sspon.02G0001570-2P, Sspon.02G0001570-3D, Sspon.02G0002080-1A, Sspon.02G0002080-2B, Sspon.02G0002080-3C, Sspon.02G0002250-1A, Sspon.02G0002250-1P, Sspon.02G0002250-2B, Sspon.02G0002250-2P, Sspon.02G0002290-1A, Sspon.02G0002290-2B, Sspon.02G0003040-1A, Sspon.02G0003040-1P, Sspon.02G0003040-2B, Sspon.02G0003040-3C, Sspon.02G0003090-2B, Sspon.02G0003150-1A, Sspon.02G0003150-2B,
Sspon.02G0003310-1A, Sspon.02G0003380-1A, Sspon.02G0003380-2B, Sspon.02G0003490-1A, Sspon.02G0003490-2B, Sspon.02G0003700-1A, Sspon.02G0003700-2B, Sspon.02G0003810-1A, Sspon.02G0003810-2B, Sspon.02G0003810-3C, Sspon.02G0004030-1A, Sspon.02G0004030-2C, Sspon.02G0004290-1A, Sspon.02G0004290-1P, Sspon.02G0004290-2C, Sspon.02G0004380-1A, Sspon.02G0004390-1A, Sspon.02G0004390-2B, Sspon.02G0004390-3D, Sspon.02G0004400-1P, Sspon.02G0004400-2B, Sspon.02G0004400-3D, Sspon.02G0004420-1A, Sspon.02G0004420-1P, Sspon.02G0004420-2B,
Sspon.02G0004420-3D, Sspon.02G0004470-1A, Sspon.02G0004470-2B, Sspon.02G0004470-3C, Sspon.02G0004470-4D, Sspon.02G0004580-1A, Sspon.02G0004580-2C, Sspon.02G0004580-3D, Sspon.02G0004900-1A, Sspon.02G0004900-1T, Sspon.02G0004900-2B, Sspon.02G0004900-3D, Sspon.02G0005070-1A, Sspon.02G0005070-1P, Sspon.02G0005070-2B, Sspon.02G0005070-2P, Sspon.02G0005190-1A, Sspon.02G0005230-1A, Sspon.02G0005250-1A, Sspon.02G0005250-2B, Sspon.02G0005250-3D, Sspon.02G0005470-1A, Sspon.02G0005470-2B, Sspon.02G0005470-3D, Sspon.02G0005840-1A,
Sspon.02G0005840-1T, Sspon.02G0005840-2T, Sspon.02G0006140-1A, Sspon.02G0006140-2C, Sspon.02G0006140-3D, Sspon.02G0006860-1A, Sspon.02G0007790-2C, Sspon.02G0007950-1A, Sspon.02G0007950-2B, Sspon.02G0007980-1A, Sspon.02G0007980-1P, Sspon.02G0007980-2C, Sspon.02G0007980-2P, Sspon.02G0007980-3D, Sspon.02G0008000-1A, Sspon.02G0008000-2D, Sspon.02G0008030-1A, Sspon.02G0008030-2C, Sspon.02G0008270-2B, Sspon.02G0008330-1A, Sspon.02G0008330-2C, Sspon.02G0008350-1A, Sspon.02G0008350-2B, Sspon.02G0008480-2C, Sspon.02G0008480-3D,
Sspon.02G0008490-1A, Sspon.02G0008490-2B, Sspon.02G0008980-1A, Sspon.02G0008980-2B, Sspon.02G0009460-1A, Sspon.02G0009460-1P, Sspon.02G0009460-2B, Sspon.02G0009460-2P, Sspon.02G0009460-3C, Sspon.02G0009460-3P, Sspon.02G0009460-4D, Sspon.02G0009460-4P, Sspon.02G0009520-1A, Sspon.02G0009520-2C, Sspon.02G0009520-3D, Sspon.02G0009710-1A, Sspon.02G0009710-1P, Sspon.02G0009710-2B, Sspon.02G0009710-3C, Sspon.02G0009710-4D, Sspon.02G0009740-1A, Sspon.02G0009740-1P, Sspon.02G0009740-2B, Sspon.02G0009740-2P, Sspon.02G0009740-3C,
Sspon.02G0009740-3P, Sspon.02G0009740-4D, Sspon.02G0009790-1A, Sspon.02G0009790-2B, Sspon.02G0010580-1A, Sspon.02G0010580-1P, Sspon.02G0010580-2B, Sspon.02G0010580-2P, Sspon.02G0010580-3C, Sspon.02G0010580-3P, Sspon.02G0010580-4D, Sspon.02G0010580-4P, Sspon.02G0010580-5P, Sspon.02G0010630-1A, Sspon.02G0010630-2B, Sspon.02G0010760-1A, Sspon.02G0010760-1P, Sspon.02G0010760-2B, Sspon.02G0010770-1A, Sspon.02G0010770-1T, Sspon.02G0010770-2B, Sspon.02G0010770-3C, Sspon.02G0010770-4D, Sspon.02G0011120-1A, Sspon.02G0011120-1P,
Sspon.02G0011120-2B, Sspon.02G0011120-2P, Sspon.02G0011120-3C, Sspon.02G0011120-4D, Sspon.02G0011250-1A, Sspon.02G0011250-1P, Sspon.02G0011250-2B, Sspon.02G0011250-3C, Sspon.02G0011250-4D, Sspon.02G0011260-1A, Sspon.02G0011260-1T, Sspon.02G0011260-2B, Sspon.02G0011260-3C, Sspon.02G0011260-4D, Sspon.02G0011530-1A, Sspon.02G0011530-1P, Sspon.02G0011530-1T, Sspon.02G0011530-2B, Sspon.02G0011530-2P, Sspon.02G0011530-3C, Sspon.02G0011530-3P, Sspon.02G0011530-4D, Sspon.02G0011530-4P, Sspon.02G0011620-1A, Sspon.02G0011620-1P,
Sspon.02G0011620-2B, Sspon.02G0011620-2P, Sspon.02G0011620-3C, Sspon.02G0011620-4D, Sspon.02G0011630-1A, Sspon.02G0011630-1P, Sspon.02G0011630-2C, Sspon.02G0011630-3D, Sspon.02G0011640-1A, Sspon.02G0011640-2C, Sspon.02G0011640-3D, Sspon.02G0011700-1A, Sspon.02G0011700-1P, Sspon.02G0011700-2B, Sspon.02G0011700-2P, Sspon.02G0011700-3C, Sspon.02G0011700-3P, Sspon.02G0011700-4D, Sspon.02G0011700-4P, Sspon.02G0011780-1A, Sspon.02G0011780-1P, Sspon.02G0011780-2B, Sspon.02G0011780-2P, Sspon.02G0011780-3C, Sspon.02G0011780-3P,
Sspon.02G0011780-4D, Sspon.02G0011780-4P, Sspon.02G0011800-1A, Sspon.02G0011800-1P, Sspon.02G0011800-2B, Sspon.02G0011800-3D, Sspon.02G0011880-1A, Sspon.02G0011880-1P, Sspon.02G0011880-2C, Sspon.02G0011880-3D, Sspon.02G0012100-1A, Sspon.02G0012100-2B, Sspon.02G0012270-1A, Sspon.02G0012270-2C, Sspon.02G0012380-1A, Sspon.02G0012380-2B, Sspon.02G0012380-3C, Sspon.02G0012390-1A, Sspon.02G0012420-1A, Sspon.02G0012420-2B, Sspon.02G0012480-1A, Sspon.02G0012480-2C, Sspon.02G0012580-1A, Sspon.02G0012580-1P, Sspon.02G0012580-2B,
Sspon.02G0012580-3C, Sspon.02G0012580-4D, Sspon.02G0012640-1A, Sspon.02G0012640-1P, Sspon.02G0012640-2B, Sspon.02G0012640-2P, Sspon.02G0012690-1A, Sspon.02G0012690-2D, Sspon.02G0012900-1A, Sspon.02G0012900-2B, Sspon.02G0013210-1A, Sspon.02G0013210-1P, Sspon.02G0013210-2B, Sspon.02G0013210-3D, Sspon.02G0013260-1A, Sspon.02G0013260-2C, Sspon.02G0013260-3D, Sspon.02G0013320-1A, Sspon.02G0013320-1P, Sspon.02G0013320-2B, Sspon.02G0013320-2P, Sspon.02G0013320-3C, Sspon.02G0013320-3P, Sspon.02G0013320-4D, Sspon.02G0013320-4P,
Sspon.02G0013390-1A, Sspon.02G0013390-2B, Sspon.02G0013390-3C, Sspon.02G0013390-4D, Sspon.02G0013400-1A, Sspon.02G0013400-2B, Sspon.02G0013560-1A, Sspon.02G0013560-2C, Sspon.02G0013620-1A, Sspon.02G0013620-1P, Sspon.02G0013620-2B, Sspon.02G0013620-2P, Sspon.02G0013620-3C, Sspon.02G0013620-3P, Sspon.02G0013620-4D, Sspon.02G0013660-1A, Sspon.02G0013660-1P, Sspon.02G0013660-2C, Sspon.02G0013660-2P, Sspon.02G0013660-3D, Sspon.02G0013970-2C, Sspon.02G0014200-1A, Sspon.02G0014200-1P, Sspon.02G0014200-2B, Sspon.02G0014200-3D,
Sspon.02G0014590-1A, Sspon.02G0014590-2B, Sspon.02G0014590-3D, Sspon.02G0014600-1A, Sspon.02G0014600-2B, Sspon.02G0014600-3C, Sspon.02G0014600-4D, Sspon.02G0014610-1A, Sspon.02G0014690-1A, Sspon.02G0014690-1P, Sspon.02G0014690-2B, Sspon.02G0014690-2P, Sspon.02G0014690-3C, Sspon.02G0014690-3P, Sspon.02G0014690-4D, Sspon.02G0014700-1A, Sspon.02G0014700-1P, Sspon.02G0014700-2B, Sspon.02G0014700-2P, Sspon.02G0014700-3C, Sspon.02G0014700-3P, Sspon.02G0014700-4D, Sspon.02G0014700-4P, Sspon.02G0014700-5P, Sspon.02G0014720-1T,
Sspon.02G0014720-2C, Sspon.02G0014860-1A, Sspon.02G0014860-1P, Sspon.02G0014860-2B, Sspon.02G0014860-2P, Sspon.02G0014860-3C, Sspon.02G0014860-3P, Sspon.02G0014860-4D, Sspon.02G0015010-1A, Sspon.02G0015010-1P, Sspon.02G0015010-2B, Sspon.02G0015010-2P, Sspon.02G0015010-3C, Sspon.02G0015010-3P, Sspon.02G0015010-4D, Sspon.02G0015020-1A, Sspon.02G0015020-1P, Sspon.02G0015020-2B, Sspon.02G0015020-3C, Sspon.02G0015110-2D, Sspon.02G0015260-1A, Sspon.02G0015260-1P, Sspon.02G0015260-2D, Sspon.02G0015460-1A, Sspon.02G0015460-1T,
Sspon.02G0015460-2B, Sspon.02G0015460-3C, Sspon.02G0015460-4D, Sspon.02G0016090-1A, Sspon.02G0016090-2B, Sspon.02G0016810-1A, Sspon.02G0016810-2B, Sspon.02G0016810-3D, Sspon.02G0016940-1A, Sspon.02G0016940-2C, Sspon.02G0016940-3D, Sspon.02G0016960-1A, Sspon.02G0016960-1P, Sspon.02G0016960-2B, Sspon.02G0016960-3C, Sspon.02G0016960-4D, Sspon.02G0017050-2C, Sspon.02G0017090-2C, Sspon.02G0017090-3D, Sspon.02G0017490-1A, Sspon.02G0017490-2B, Sspon.02G0017710-1A, Sspon.02G0017710-1P, Sspon.02G0017710-2C, Sspon.02G0017710-3D,
Sspon.02G0017850-1A, Sspon.02G0017850-2B, Sspon.02G0017860-1A, Sspon.02G0017860-1P, Sspon.02G0017860-1T, Sspon.02G0017860-2B, Sspon.02G0017860-3C, Sspon.02G0017860-4D, Sspon.02G0017870-1A, Sspon.02G0017880-1A, Sspon.02G0017970-1A, Sspon.02G0017970-2B, Sspon.02G0017970-3C, Sspon.02G0018170-1A, Sspon.02G0018240-1A, Sspon.02G0018240-2C, Sspon.02G0018240-3D, Sspon.02G0018400-1A, Sspon.02G0018400-2B, Sspon.02G0018400-3C, Sspon.02G0018400-4D, Sspon.02G0018490-1A, Sspon.02G0018490-2D, Sspon.02G0018550-3C, Sspon.02G0018620-1A,
Sspon.02G0018620-2C, Sspon.02G0019170-1A, Sspon.02G0019170-2C, Sspon.02G0019170-3D, Sspon.02G0019770-1A, Sspon.02G0019770-2B, Sspon.02G0019770-4D, Sspon.02G0020150-1A, Sspon.02G0020150-1T, Sspon.02G0020150-2B, Sspon.02G0020150-3C, Sspon.02G0020150-4D, Sspon.02G0020210-2P, Sspon.02G0020210-3C, Sspon.02G0020210-4D, Sspon.02G0020220-1A, Sspon.02G0020220-2D, Sspon.02G0020600-1A, Sspon.02G0020600-1P, Sspon.02G0020600-1T, Sspon.02G0020600-2B, Sspon.02G0020600-3C, Sspon.02G0020920-1A, Sspon.02G0022040-1A, Sspon.02G0022040-1P,
Sspon.02G0022040-2C, Sspon.02G0022250-1A, Sspon.02G0022250-1T, Sspon.02G0022250-2B, Sspon.02G0022250-3C, Sspon.02G0022250-4D, Sspon.02G0022280-1A, Sspon.02G0022280-2B, Sspon.02G0022280-3C, Sspon.02G0022590-2B, Sspon.02G0022620-1A, Sspon.02G0022780-1P, Sspon.02G0022780-2B, Sspon.02G0022830-1P, Sspon.02G0023490-1A, Sspon.02G0023530-1A, Sspon.02G0023530-2B, Sspon.02G0023530-3D, Sspon.02G0023590-2B, Sspon.02G0023590-4D, Sspon.02G0023810-1A, Sspon.02G0023810-2C, Sspon.02G0023810-3D, Sspon.02G0023880-1A, Sspon.02G0023930-1A,
Sspon.02G0023930-2C, Sspon.02G0023930-3D, Sspon.02G0023960-1A, Sspon.02G0024070-1A, Sspon.02G0024070-2D, Sspon.02G0024280-1A, Sspon.02G0024280-2C, Sspon.02G0024280-3D, Sspon.02G0024360-1A, Sspon.02G0024560-1A, Sspon.02G0024560-2D, Sspon.02G0024570-1A, Sspon.02G0024570-2B, Sspon.02G0024570-3D, Sspon.02G0024790-1A, Sspon.02G0024790-2C, Sspon.02G0025330-1A, Sspon.02G0025330-1P, Sspon.02G0025330-2C, Sspon.02G0025650-2C, Sspon.02G0026590-1P, Sspon.02G0026590-2C, Sspon.02G0026590-3D, Sspon.02G0027090-1A, Sspon.02G0027090-2B,
Sspon.02G0027090-3C, Sspon.02G0027090-4D, Sspon.02G0027120-1A, Sspon.02G0027120-1T, Sspon.02G0027120-2B, Sspon.02G0027120-3C, Sspon.02G0027120-4D, Sspon.02G0027310-1A, Sspon.02G0027310-2C, Sspon.02G0027470-1A, Sspon.02G0027610-1A, Sspon.02G0027610-1T, Sspon.02G0027610-2D, Sspon.02G0027690-1A, Sspon.02G0027690-2B, Sspon.02G0027690-3C, Sspon.02G0027690-4D, Sspon.02G0027790-1A, Sspon.02G0027790-2B, Sspon.02G0027790-3D, Sspon.02G0028760-1A, Sspon.02G0028760-1T, Sspon.02G0028760-2B, Sspon.02G0028760-4D, Sspon.02G0029230-1A,
Sspon.02G0029230-1P, Sspon.02G0029230-2C, Sspon.02G0029230-3D, Sspon.02G0029240-1A, Sspon.02G0029250-1A, Sspon.02G0029730-1A, Sspon.02G0029730-2C, Sspon.02G0029820-1A, Sspon.02G0029820-2B, Sspon.02G0029820-3C, Sspon.02G0029820-4D, Sspon.02G0029880-1A, Sspon.02G0029880-1P, Sspon.02G0029970-1A, Sspon.02G0029970-2B, Sspon.02G0029970-3C, Sspon.02G0029970-4D, Sspon.02G0029990-1A, Sspon.02G0029990-1P, Sspon.02G0029990-2C, Sspon.02G0029990-3D, Sspon.02G0030060-1A, Sspon.02G0030060-2B, Sspon.02G0030060-3C, Sspon.02G0030060-4D,
Sspon.02G0030170-2C, Sspon.02G0030170-3D, Sspon.02G0030190-1A, Sspon.02G0030190-2C, Sspon.02G0030190-3D, Sspon.02G0030200-2D, Sspon.02G0030550-1A, Sspon.02G0030550-3D, Sspon.02G0030680-1A, Sspon.02G0030680-3C, Sspon.02G0030690-1A, Sspon.02G0030980-1A, Sspon.02G0030980-2B, Sspon.02G0030980-3C, Sspon.02G0031110-1A, Sspon.02G0031110-2C, Sspon.02G0031110-3D, Sspon.02G0031250-1A, Sspon.02G0031250-1P, Sspon.02G0031250-2C, Sspon.02G0031250-3D, Sspon.02G0031260-1A, Sspon.02G0031260-2B, Sspon.02G0031260-3C, Sspon.02G0031260-4D,
Sspon.02G0031270-2B, Sspon.02G0031340-1A, Sspon.02G0031340-2B, Sspon.02G0031740-1A, Sspon.02G0031740-2B, Sspon.02G0032050-1A, Sspon.02G0032050-2B, Sspon.02G0032050-3C, Sspon.02G0032260-1A, Sspon.02G0032260-2C, Sspon.02G0032260-3D, Sspon.02G0032360-1A, Sspon.02G0032360-1T, Sspon.02G0032360-2B, Sspon.02G0032360-3D, Sspon.02G0032420-1A, Sspon.02G0032420-3C, Sspon.02G0032420-4D, Sspon.02G0032560-1A, Sspon.02G0032560-2B, Sspon.02G0032560-3C, Sspon.02G0032990-1B, Sspon.02G0032990-2C, Sspon.02G0032990-3D, Sspon.02G0033020-1B,
Sspon.02G0033120-1B, Sspon.02G0033160-1B, Sspon.02G0033680-1B, Sspon.02G0033680-2C, Sspon.02G0033720-1B, Sspon.02G0033720-1P, Sspon.02G0033720-2C, Sspon.02G0033720-3D, Sspon.02G0033760-1B, Sspon.02G0033760-2C, Sspon.02G0034000-1B, Sspon.02G0034000-2C, Sspon.02G0034020-1B, Sspon.02G0034020-1P, Sspon.02G0034020-2C, Sspon.02G0034020-3D, Sspon.02G0034130-1B, Sspon.02G0034130-2C, Sspon.02G0034330-1B, Sspon.02G0034330-1P, Sspon.02G0034330-2C, Sspon.02G0034350-1B, Sspon.02G0034350-1P, Sspon.02G0034350-1T, Sspon.02G0034350-2C,
Sspon.02G0034350-2P, Sspon.02G0034350-3P, Sspon.02G0034360-2C, Sspon.02G0034380-1B, Sspon.02G0034380-2C, Sspon.02G0034560-1B, Sspon.02G0034560-1P, Sspon.02G0034560-2C, Sspon.02G0034560-3D, Sspon.02G0034570-1B, Sspon.02G0034570-2C, Sspon.02G0034570-3D, Sspon.02G0034850-2D, Sspon.02G0035650-1B, Sspon.02G0035650-2C, Sspon.02G0035660-3D, Sspon.02G0035690-1B, Sspon.02G0035690-2C, Sspon.02G0036000-2D, Sspon.02G0036030-1B, Sspon.02G0036030-2C, Sspon.02G0036030-3D, Sspon.02G0036080-1B, Sspon.02G0036080-2D, Sspon.02G0036100-1B,
Sspon.02G0036100-2C, Sspon.02G0036490-1B, Sspon.02G0036490-1T, Sspon.02G0036490-2D, Sspon.02G0036760-1B, Sspon.02G0036760-1P, Sspon.02G0036760-1T, Sspon.02G0036760-2C, Sspon.02G0036760-2P, Sspon.02G0036760-2T, Sspon.02G0036760-3D, Sspon.02G0037140-2C, Sspon.02G0037330-1B, Sspon.02G0037330-2D, Sspon.02G0037900-1B, Sspon.02G0037900-2D, Sspon.02G0037910-1B, Sspon.02G0037950-1B, Sspon.02G0037950-2C, Sspon.02G0037990-1B, Sspon.02G0038070-1B, Sspon.02G0038070-1T, Sspon.02G0038070-2C, Sspon.02G0038080-1B, Sspon.02G0038350-1B,
Sspon.02G0038350-2C, Sspon.02G0038350-3D, Sspon.02G0038490-1B, Sspon.02G0038490-2C, Sspon.02G0038490-3D, Sspon.02G0038600-1B, Sspon.02G0038770-2C, Sspon.02G0038790-1B, Sspon.02G0038790-2D, Sspon.02G0039330-1B, Sspon.02G0039330-1P, Sspon.02G0039330-2C, Sspon.02G0039330-2P, Sspon.02G0039330-3D, Sspon.02G0039370-1B, Sspon.02G0039370-2D, Sspon.02G0039380-1B, Sspon.02G0039380-1P, Sspon.02G0039380-2D, Sspon.02G0039470-1B, Sspon.02G0039480-1B, Sspon.02G0040140-1B, Sspon.02G0040170-1B, Sspon.02G0040180-1B, Sspon.02G0040830-1B,
Sspon.02G0040830-2C, Sspon.02G0040830-3D, Sspon.02G0040840-1B, Sspon.02G0040840-2C, Sspon.02G0040840-3D, Sspon.02G0041120-1B, Sspon.02G0041120-2D, Sspon.02G0041140-1B, Sspon.02G0041140-2C, Sspon.02G0041140-3D, Sspon.02G0041480-1B, Sspon.02G0041480-2C, Sspon.02G0041790-1B, Sspon.02G0041830-2C, Sspon.02G0041830-3D, Sspon.02G0041840-1B, Sspon.02G0041840-2C, Sspon.02G0041840-3D, Sspon.02G0041890-1B, Sspon.02G0041890-1P, Sspon.02G0041890-2C, Sspon.02G0041890-3D, Sspon.02G0042370-1B, Sspon.02G0042390-1B, Sspon.02G0042390-2D,
Sspon.02G0042420-1B, Sspon.02G0042420-1P, Sspon.02G0042420-2C, Sspon.02G0042430-2C, Sspon.02G0042600-1B, Sspon.02G0043790-1B, Sspon.02G0043870-1B, Sspon.02G0044620-1B, Sspon.02G0044620-2C, Sspon.02G0044710-1B, Sspon.02G0044710-1P, Sspon.02G0044710-2C, Sspon.02G0044710-3D, Sspon.02G0044740-1B, Sspon.02G0044740-2C, Sspon.02G0044740-3D, Sspon.02G0045120-1B, Sspon.02G0045120-2D, Sspon.02G0045140-1B, Sspon.02G0045270-1B, Sspon.02G0045270-2C, Sspon.02G0045270-3D, Sspon.02G0045400-3D, Sspon.02G0045410-1B, Sspon.02G0045410-2C

MapMan bin: RNA biosynthesis
Identifier: 15
Child terms with annotated genes: RNA biosynthesis > DNA-dependent RNA polymerase (Pol) complexes (95); RNA biosynthesis > RNA polymerase I-dependent transcription (23); RNA biosynthesis > RNA polymerase II-dependent transcription (470); RNA biosynthesis > RNA polymerase III-dependent transcription (83); RNA biosynthesis > transcriptional regulation (4957); RNA biosynthesis > organelle machinery (156)
